Chorismate biosynthesis in Sulfitobacter donghicola DSW-25 = KCTC 12864 = JCM 14565

Class: Metabolic intermediate biosynthesis. Proteins placed by automatic annotation (unreviewed entries).

Sub-pathway: chorismate from D-erythrose 4-phosphate and phosphoenolpyruvate
Step 2 of 7: 3-dehydroquinate synthase (EC 4.2.3.4). Genes: aroB (DSW25_14715, A0A073IFS5)
  7-phospho-2-dehydro-3-deoxy-D-arabino-heptonate = 3-dehydroquinate + phosphate [RHEA:21968]
Step 3 of 7: 3-dehydroquinate dehydratase (EC 4.2.1.10). Genes: aroQ (DSW25_15830, A0A073IT54)
  3-dehydroquinate = 3-dehydroshikimate + H2O [RHEA:21096]
Step 4 of 7: shikimate dehydrogenase (NADP(+)) (EC 1.1.1.25). Genes: aroE (DSW25_01640, A0A073ILN4)
  shikimate + NADP(+) = 3-dehydroshikimate + NADPH + H(+) [RHEA:17737]
Step 5 of 7: shikimate kinase (EC 2.7.1.71). Genes: aroK (DSW25_14710, A0A073IFK5)
  shikimate + ATP = 3-phosphoshikimate + ADP + H(+) [RHEA:13121]
Step 6 of 7: 3-phosphoshikimate 1-carboxyvinyltransferase (EC 2.5.1.19). Genes: aroA (DSW25_17365, A0A073IF13)
  3-phosphoshikimate + phosphoenolpyruvate = 5-O-(1-carboxyvinyl)-3-phosphoshikimate + phosphate [RHEA:21256]
Step 7 of 7: chorismate synthase (EC 4.2.3.5). Genes: aroC (DSW25_02230, A0A073IK99)
  5-O-(1-carboxyvinyl)-3-phosphoshikimate = chorismate + phosphate [RHEA:21020]
